Mureine biosynthesis in Lentisphaera profundi SAORIC-696

Genome GCF_028728065.1 (Other_Bacteria); 11 of 11 orthologous groups present.

- MurA, UDP-N-acetylglucosamine enolpyruvyl transferase (COG0766; EC 2.5.1.7): PQO03_RS07200 (WP_274149112.1, 426 aa)
- MurB, UDP-N-acetylmuramate dehydrogenase (COG0812; 1.3.1.98): PQO03_RS13080 (WP_274153639.1, 1027 aa)
- MurC, UDP-N-acetylmuramate-alanine ligase (COG0773; EC 6.3.2.8): PQO03_RS02475 (WP_274150891.1, 459 aa), PQO03_RS13080 (WP_274153639.1, 1027 aa)
- MurD, UDP-N-acetylmuramoylalanine-D-glutamate ligase (COG0771; EC 6.3.2.9): PQO03_RS03860 (WP_274151267.1, 438 aa)
- MurE, UDP-N-acetylmuramyl tripeptide synthase (COG0769; EC 6.3.2.13): PQO03_RS08085 (WP_274149392.1, 472 aa)
- MurF, UDP-N-acetylmuramyl pentapeptide synthase (COG0770; EC 6.3.2.10): PQO03_RS08080 (WP_274149391.1, 455 aa)
- Rfe, UDP-N-acetylmuramyl pentapeptide phosphotransferase/UDP-N-acetylglucosamine-1-phosphate transferase (COG0472; EC 2.7.8.13): PQO03_RS06840 (WP_274148981.1, 361 aa), PQO03_RS08075 (WP_274149390.1, 367 aa), PQO03_RS20445 (WP_274153015.1, 469 aa)
- MurG, UDP-N-acetylglucosamine:LPS N-acetylglucosamine transferase (COG0707; EC 2.4.1.227): PQO03_RS07160 (WP_274149097.1, 353 aa)
- MurI, Glutamate racemase (COG0796; EC 5.1.1.3): PQO03_RS01770 (WP_274150758.1, 246 aa)
- DdlA, D-alanine-D-alanine ligase (COG1181; EC 6.3.2.4): PQO03_RS13080 (WP_274153639.1, 1027 aa)
- Alr, Alanine racemase (COG0787; EC 5.1.1.1): PQO03_RS07255 (WP_274149130.1, 359 aa)
